DUMP biosynthesis in Citreimonas salinaria

Class: Pyrimidine metabolism. Proteins placed by automatic annotation (unreviewed entries).

Sub-pathway: dUMP from dCTP (dUTP route)
Step 2 of 2: dUTP diphosphatase (EC 3.6.1.23). Genes: dut (SAMN05444340_104330, A0A1H3I4Q0)
  dUTP + H2O = dUMP + diphosphate + H(+) [RHEA:10248]
